Pathway: SNARE interactions in vesicular transport - Paramecium tetraurelia
KEGG pathway ptm04130
Organism: Paramecium tetraurelia (Eukaryotes > Protists > Alveolates > Ciliates)
Genes are placed on KEGG's reference pathway by orthology. The organism may not use every step.
Class: Genetic Information Processing > Folding, sorting and degradation

## Interactions and regulation (reference wiring, genes placed by orthology)
  Key: -> activation, -| inhibition, => induced expression, =| repressed expression, --- binding, -+- dissociation, ..> indirect effect, -/- lost interaction, ... state change.
  GSPATT00033613001 [VAMP4] -> GSPATT00000949001 [STX1B_2_3] group (GSPATT00000949001 [STX1B_2_3], GSPATT00008763001 [STX1B_2_3], GSPATT00014156001 [STX1B_2_3], GSPATT00026578001 [STX1B_2_3], GSPATT00028086001 [STX1B_2_3])
  GSPATT00033613001 [VAMP4] -> the complex of GSPATT00001528001 [STX16] group (GSPATT00001528001 [STX16], GSPATT00002528001 [STX16], GSPATT00028268001 [STX16], GSPATT00032096001 [STX16]) + GSPATT00002940001 [VTI1] group (GSPATT00002940001 [VTI1], GSPATT00004650001 [VTI1], GSPATT00006546001 [VTI1], GSPATT00021039001 [VTI1], GSPATT00022941001 [VTI1])
  GSPATT00011185001 [YKT6] group (GSPATT00011185001 [YKT6], GSPATT00011479001 [YKT6], GSPATT00021245001 [YKT6], GSPATT00038192001 [YKT6]) -> the complex of GSPATT00002940001 [VTI1] group + GSPATT00003023001 [STX8] group (GSPATT00003023001 [STX8], GSPATT00004714001 [STX8], GSPATT00014358001 [STX8], GSPATT00023564001 [STX8])
  GSPATT00021778001 [BET1] -> the complex of GSPATT00009443001 [SEC22] + GSPATT00025417001 [STX5]/GSPATT00031597001 [STX5]
  GSPATT00009443001 [SEC22] -> the complex of GSPATT00015075001 [USE1] + GSPATT00030543001 [STX18]

## Genes
  GSPATT00000949001: hypothetical protein [K08486]
  GSPATT00008763001: hypothetical protein [K08486]
  GSPATT00014156001: hypothetical protein [K08486]
  GSPATT00026578001: hypothetical protein [K08486]
  GSPATT00028086001: hypothetical protein [K08486]
  GSPATT00001528001: hypothetical protein [K08489]
  GSPATT00002528001: hypothetical protein [K08489]
  GSPATT00028268001: hypothetical protein [K08489]
  GSPATT00032096001: hypothetical protein [K08489]
  GSPATT00025417001: hypothetical protein [K08490]
  GSPATT00031597001: hypothetical protein [K08490]
  GSPATT00030543001: hypothetical protein [K08492]
  GSPATT00002940001: hypothetical protein [K08493]
  GSPATT00004650001: hypothetical protein [K08493]
  GSPATT00006546001: hypothetical protein [K08493]
  GSPATT00021039001: hypothetical protein [K08493]
  GSPATT00022941001: hypothetical protein [K08493]
  GSPATT00003023001: hypothetical protein [K08501]
  GSPATT00004714001: hypothetical protein [K08501]
  GSPATT00014358001: hypothetical protein [K08501]
  GSPATT00023564001: hypothetical protein [K08501]
  GSPATT00021778001: hypothetical protein [K08504]
  GSPATT00015865001: hypothetical protein [K08506]
  GSPATT00038209001: hypothetical protein [K08506]
  GSPATT00015075001: hypothetical protein [K08507]
  GSPATT00033613001: hypothetical protein [K08513]
  GSPATT00008957001: hypothetical protein [K08515]
  GSPATT00010230001: hypothetical protein [K08515]
  GSPATT00023002001: hypothetical protein [K08515]
  GSPATT00025290001: hypothetical protein [K08515]
  GSPATT00030667001: hypothetical protein [K08515]
  GSPATT00033503001: hypothetical protein [K08515]
  GSPATT00011185001: hypothetical protein [K08516]
  GSPATT00011479001: hypothetical protein [K08516]
  GSPATT00021245001: hypothetical protein [K08516]
  GSPATT00038192001: hypothetical protein [K08516]
  GSPATT00009443001: hypothetical protein [K08517]
